Pathway: Glyoxylate and dicarboxylate metabolism - Christiangramia fulva
KEGG pathway grs00630
Organism: Christiangramia fulva (Prokaryotes > Bacteria > Bacteroidota > Christiangramia)
Projected from a reference pathway through KEGG orthologs, so not all of it need apply to this organism.
Class: Metabolism > Carbohydrate metabolism

Glyoxylate cycle (module M00012, partly present):
Step 1: Acetyl-CoA + Oxaloacetate <=> Citrate. Citrate + CoA <=> Acetyl-CoA + H2O + Oxaloacetate (R00351, EC 2.3.3.1). Catalysed by citrate synthase: gltA (C7S20_01950).
Step 2: Citrate <=> cis-Aconitate. Citrate <=> cis-Aconitate + H2O (R01325, EC 4.2.1.3). Catalysed by aconitate hydratase A / 2-methylisocitrate dehydratase: acnA (C7S20_18900).
Step 3: cis-Aconitate <=> Isocitrate. Isocitrate <=> cis-Aconitate + H2O (R01900, EC 4.2.1.3). Catalysed by aconitate hydratase A / 2-methylisocitrate dehydratase: acnA.
Step 4: Isocitrate => Glyoxylate. Reaction R00479. No gene is listed for this step.
Step 5: Acetyl-CoA + Glyoxylate => (S)-Malate. Reaction R00472 or R00473 then R10612. No gene is listed for this step.
Step 6: (S)-Malate <=> Oxaloacetate. (S)-Malate + NAD+ <=> Oxaloacetate + NADH + H+ (R00342, EC 1.1.1.37). Catalysed by malate dehydrogenase: mdh (C7S20_01690).

Propanoyl-CoA metabolism, propanoyl-CoA => succinyl-CoA (module M00741, partly present):
Step 1: Propanoyl-CoA => (S)-Methylmalonyl-CoA. ATP + Propanoyl-CoA + HCO3- <=> ADP + Orthophosphate + (S)-Methylmalonyl-CoA (R01859, EC 6.4.1.3). Catalysed by propionyl-CoA carboxylase beta subunit: C7S20_12860.
Step 2: (S)-Methylmalonyl-CoA => (R)-Methylmalonyl-CoA. (R)-Methylmalonyl-CoA <=> (S)-Methylmalonyl-CoA (R02765, EC 5.1.99.1). Catalysed by methylmalonyl-CoA/ethylmalonyl-CoA epimerase: mce (C7S20_05755).
Step 3: (R)-Methylmalonyl-CoA <=> Succinyl-CoA (R00833, EC 5.4.99.2). Catalysed by methylmalonyl-CoA mutase: C7S20_12185, C7S20_12190.

Further reactions:
- Acetyl-CoA => Acetoacetyl-CoA. 2 Acetyl-CoA <=> CoA + Acetoacetyl-CoA (R00238, EC 2.3.1.9). Catalysed by acetyl-CoA C-acetyltransferase: C7S20_14025.
- (2S)-Ethylmalonyl-CoA <=> (2R)-Ethylmalonyl-CoA (R09979, EC 5.1.99.1). Catalysed by methylmalonyl-CoA/ethylmalonyl-CoA epimerase: mce.
- Glycine => L-Serine. 5,10-Methylenetetrahydrofolate + Glycine + H2O <=> Tetrahydrofolate + L-Serine (R00945, EC 2.1.2.1). Catalysed by glycine hydroxymethyltransferase: glyA (C7S20_11570).
- Hydroxypyruvate => D-Glycerate. D-Glycerate + NAD+ <=> Hydroxypyruvate + NADH + H+ (R01388, EC 1.1.1.81). Catalysed by glyoxylate/hydroxypyruvate reductase: C7S20_09475.
- Hydroxypyruvate => D-Glycerate. D-Glycerate + NADP+ <=> Hydroxypyruvate + NADPH + H+ (R01392, EC 1.1.1.79, 1.1.1.81). Catalysed by glyoxylate/hydroxypyruvate reductase: C7S20_09475; glyoxylate/succinic semialdehyde reductase: C7S20_14310.
- Glycine => Ammonia. Glycine + Tetrahydrofolate + NAD+ <=> 5,10-Methylenetetrahydrofolate + Ammonia + CO2 + NADH + H+ (R01221, EC 1.4.1.27). Catalysed by glycine cleavage system P protein (glycine dehydrogenase): gcvP (C7S20_02275); dihydrolipoyl dehydrogenase: lpdA (C7S20_03395), lpdA (C7S20_18100), lpdA (C7S20_16430); glycine cleavage system T protein (aminomethyltransferase): gcvT (C7S20_13985); glycine cleavage system H protein: gcvH (C7S20_08575).
- Glycolate <=> Glyoxylate. Glycolate + NADP+ <=> Glyoxylate + NADPH + H+ (R00465, EC 1.1.1.79). Catalysed by glyoxylate/hydroxypyruvate reductase: C7S20_09475; glyoxylate/succinic semialdehyde reductase: C7S20_14310.
- L-Glutamate => L-Glutamine. ATP + L-Glutamate + Ammonia <=> ADP + Orthophosphate + L-Glutamine (R00253, EC 6.3.1.2). Catalysed by glutamine synthetase: C7S20_10635.
- Hydroxypyruvate <=> 2-Hydroxy-3-oxopropanoate (R01394, EC 5.3.1.22). Catalysed by hydroxypyruvate isomerase: C7S20_18045.
- D-Glycerate => 2-Phospho-D-glycerate. D-Glycerate + ATP <=> 2-Phospho-D-glycerate + ADP (R08572, EC 2.7.1.165). Catalysed by glycerate 2-kinase: C7S20_06690.
- Acetate => Acetyl-CoA. ATP + Acetate + CoA <=> AMP + Diphosphate + Acetyl-CoA (R00235, EC 6.2.1.1). Catalysed by acetyl-CoA synthetase: acs (C7S20_18810), acs (C7S20_16635).
- 4-Hydroxy-2-oxoglutarate <=> Pyruvate + Glyoxylate (R00470, EC 4.1.3.42). Catalysed by 2-dehydro-3-deoxyphosphogluconate aldolase / (4S)-4-hydroxy-2-oxoglutarate aldolase: C7S20_10435.
- N-Formylderivatives => Formate. 10-Formyltetrahydrofolate + H2O <=> Formate + Tetrahydrofolate (R00944, EC 3.5.1.10). Catalysed by formyltetrahydrofolate deformylase: purU (C7S20_10680).

Modules complete in this genome:
- Glycine cleavage system (M00621)
